Organism: Novosphingobium sediminicola. Proteins placed by automatic annotation (unreviewed entries).

Sub-pathway: heme O from protoheme
Step 1 of 1: heme o synthase (EC 2.5.1.141). Genes: ctaB (GGR38_002971, A0A7W6CJW7)
  heme b + (2E,6E)-farnesyl diphosphate + H2O = Fe(II)-heme o + diphosphate [RHEA:28070]

Pathway: heme O biosynthesis (porphyrin-containing compound metabolism) in Novosphingobium sediminicola.
